Pathway: Asthma - Callithrix jacchus (white-tufted-ear marmoset)
KEGG pathway cjc05310
Organism: Callithrix jacchus (white-tufted-ear marmoset) (Eukaryotes > Animals > Mammals > Primates)
The steps and any description are KEGG's general ones. This genome's genes are matched to them by orthology.
Class: Human Diseases > Immune disease

## Interactions and regulation (reference wiring, genes placed by orthology)
* CAJA-DRA group (CAJA-DRA, CAJA-DRB1, 100386865 [MHC2], 100387227 [MHC2], 100397732 [MHC2], 100405222 [MHC2], CAJA-DMA, CAJA-DOA, CAJA-DPB1, 100411388 [MHC2], CAJA-DMB, CAJA-DPA1, 128931734 [MHC2]) activates 100409044 [TRAV]/100896470 [TRBV]/100896987 [TRBV].
* CD40LG activates CD40.
* LOC103793556 binds FCER1A/MS4A2/FCER1G.

## Genes
* TNF (100397484): tumor necrosis factor [K03156]
* CD40 (100385800): tumor necrosis factor receptor superfamily member 5 precursor [K03160]
* CD40LG (100390012): CD40 ligand [K03161]
* IL3 (100410529): interleukin 3 [K04736]
* IL5 (100407630): interleukin-5 precursor [K05428]
* IL4 (100406536): interleukin-4 precursor [K05430]
* IL9 (100396248): interleukin-9 [K05432]
* IL13 (100406899): interleukin-13 precursor [K05435]
* IL10 (100386149): interleukin-10 [K05443]
* CAJA-DRA (100385427): HLA class II histocompatibility antigen, DR alpha chain precursor [K06752]
* CAJA-DRB1 (100386155): HLA class II histocompatibility antigen, DRB1-13 beta chain-like precursor [K06752]
* 100386865: MHC class II antigen [K06752]
* 100387227: MHC class II antigen [K06752]
* 100397732: MHC class II antigen [K06752]
* 100405222: MHC class II antigen [K06752]
* CAJA-DMA (100407771): HLA class II histocompatibility antigen, DM alpha chain [K06752]
* CAJA-DOA (100408132): HLA class II histocompatibility antigen, DO alpha chain [K06752]
* CAJA-DPB1 (100408503): HLA class II histocompatibility antigen, DP beta 1 chain isoform X3 [K06752]
* 100411388: MHC class II antigen [K06752]
* CAJA-DMB (100412691): HLA class II histocompatibility antigen, DM beta chain isoform X1 [K06752]
* CAJA-DPA1 (100413648): HLA class II histocompatibility antigen, DP alpha 1 chain [K06752]
* 128931734: MHC class II antigen [K06752]
* LOC103793556 (103793556): immunoglobulin heavy variable 1-18 [K06856]
* FCER1G (100415678): high affinity immunoglobulin epsilon receptor subunit gamma [K07983]
* FCER1A (100398082): high affinity immunoglobulin epsilon receptor subunit alpha [K08089]
* MS4A2 (100402038): high affinity immunoglobulin epsilon receptor subunit beta [K08090]
* 100409044: T cell receptor alpha chain V region [K10784]
* 100896470: T-cell receptor beta chain V region [K10785]
* 100896987: T-cell receptor beta chain V region [K10785]
* PRG2 (100414801): bone marrow proteoglycan [K10786]
* EPX (100407682): eosinophil peroxidase [K10788; EC 1.11.1.7]
* CCL11 (100896021): eotaxin [K16597]
